Organism: Streptomyces broussonetiae. Proteins placed by automatic annotation (unreviewed entries).

Member: phosphatidylglycerol--prolipoprotein diacylglyceryl transferase (EC 2.5.1.145). Genes: lgt (GQF42_13135, A0A6I6N6S4)
  L-cysteinyl-[prolipoprotein] + a 1,2-diacyl-sn-glycero-3-phospho-(1'-sn-glycerol) = an S-1,2-diacyl-sn-glyceryl-L-cysteinyl-[prolipoprotein] + sn-glycerol 1-phosphate + H(+) [RHEA:56712]

Pathway: lipoprotein biosynthesis (diacylglyceryl transfer) (protein modification) in Streptomyces broussonetiae.
